MapMan bin: Solute transport > primary active transport > V-type ATPase complex > membrane V0 subcomplex > subunit d
Species: Lactuca sativa
Database: MapMan bin assignment (PLAZA 5.0)
Identifier: 24.1.1.1.3
Parent bin: Solute transport > primary active transport > V-type ATPase complex > membrane V0 subcomplex

Genes assigned to this bin (3):
- Lsat_1_v5_gn_3_102160
- Lsat_1_v5_gn_4_93961
- Lsat_1_v5_gn_2_88741
